Organism: Qipengyuania pelagi. Proteins placed by automatic annotation (unreviewed entries).

Sub-pathway: L-kynurenine from L-tryptophan
Step 1 of 2: tryptophan 2,3-dioxygenase (EC 1.13.11.11). Genes: kynA (GRI47_11125, A0A844Y9H4)
  L-tryptophan + O2 = N-formyl-L-kynurenine [RHEA:24536]
Step 2 of 2: arylformamidase (EC 3.5.1.9). Genes: kynB (GRI47_11120, A0A844Y7D8)
  N-formyl-L-kynurenine + H2O = L-kynurenine + formate + H(+) [RHEA:13009]

Pathway: L-tryptophan degradation via kynurenine pathway (amino-acid degradation) in Qipengyuania pelagi.
